Organism: Amblyomma sculptum. Proteins placed by automatic annotation (unreviewed entries).

Sub-pathway: nicotinate D-ribonucleotide from quinolinate
Step 1 of 1: nicotinate-nucleotide diphosphorylase (carboxylating) (EC 2.4.2.19). Genes: A0A1E1XNF6
  nicotinate beta-D-ribonucleotide + CO2 + diphosphate = quinolinate + 5-phospho-alpha-D-ribose 1-diphosphate + 2 H(+) [RHEA:12733]

Pathway: NAD(+) biosynthesis (cofactor biosynthesis) in Amblyomma sculptum.
